MapMan bin: RNA processing > messenger ribonucleoparticle (mRNP) export > TREX-2 mRNP trafficking complex > component DSS1/Sem1
Species: Petunia axillaris
Database: MapMan bin assignment (PLAZA 5.0)
Identifier: 16.10.2.4
Parent bin: RNA processing > messenger ribonucleoparticle (mRNP) export > TREX-2 mRNP trafficking complex

Genes assigned to this bin (4):
Peaxi162Scf00017g02716, Peaxi162Scf00535g00046, Peaxi162Scf00548g00225, Peaxi162Scf00689g00329
